A KEGG organism pathway
Organism: Sellimonas intestinalis (Prokaryotes > Bacteria > Clostridia > Sellimonas)
The steps and any description are KEGG's general ones. This genome's genes are matched to them by orthology.

## Reaction sequence 1
1. L-Glutamine => Carbamoyl phosphate. 2 ATP + L-Glutamine + HCO3- + H2O <=> 2 ADP + Orthophosphate + L-Glutamate + Carbamoyl phosphate (R00575, EC 6.3.5.5). Catalysed by carbamoyl-phosphate synthase large subunit: carB (K5I26_11245), K5I26_14950; carbamoyl-phosphate synthase small subunit: K5I26_11240.
2. Carbamoyl phosphate => N-Carbamoyl-L-aspartate. Carbamoyl phosphate + L-Aspartate <=> Orthophosphate + N-Carbamoyl-L-aspartate (R01397, EC 2.1.3.2). Catalysed by aspartate carbamoyltransferase catalytic subunit: pyrB (K5I26_10425); aspartate carbamoyltransferase regulatory subunit: K5I26_10420.
3. N-Carbamoyl-L-aspartate <=> (S)-Dihydroorotate. (S)-Dihydroorotate + H2O <=> N-Carbamoyl-L-aspartate (R01993, EC 3.5.2.3). Catalysed by dihydroorotase: K5I26_07445.
4. (S)-Dihydroorotate <=> Orotate. (S)-Dihydroorotate + NAD+ <=> Orotate + H+ + NADH (R01869, EC 1.3.1.14). Catalysed by dihydroorotate dehydrogenase electron transfer subunit: K5I26_07455; dihydroorotate dehydrogenase (NAD+) catalytic subunit: K5I26_07460.
5. Orotate + 5-Phospho-alpha-D-ribose 1-diphosphate <=> Orotidine 5'-phosphate. Orotidine 5'-phosphate + Diphosphate <=> Orotate + 5-Phospho-alpha-D-ribose 1-diphosphate (R01870, EC 2.4.2.10). Catalysed by orotate phosphoribosyltransferase: pyrE (K5I26_07485).
6. Orotidine 5'-phosphate => UMP. Orotidine 5'-phosphate <=> UMP + CO2 (R00965, EC 4.1.1.23). Catalysed by orotidine-5'-phosphate decarboxylase: pyrF (K5I26_07450).

## Reaction sequence 2 (genes listed for only part of it)
1. UMP <=> UDP. ATP + UMP <=> ADP + UDP (R00158, EC 2.7.4.22). Catalysed by uridylate kinase: pyrH (K5I26_11200).
2. UDP <=> UTP. Reaction R00156. No gene is listed for this step.
3. UTP => CTP. ATP + UTP + Ammonia <=> ADP + Orthophosphate + CTP (R00571, EC 6.3.4.2). Catalysed by CTP synthase: K5I26_15110. Alternatively: ATP + UTP + L-Glutamine + H2O <=> ADP + Orthophosphate + CTP + L-Glutamate (R00573, EC 6.3.4.2). Catalysed by CTP synthase: K5I26_15110.
4. CTP <=> CDP. Reaction R00570. No gene is listed for this step.

## Reaction sequence 3 (genes listed for only part of it)
1. UDP => dUDP. Reaction R02018. No gene is listed for this step.
2. dUDP <=> dUTP. Reaction R02331. No gene is listed for this step.
3. dUTP => dUMP. dUTP + H2O <=> dUMP + Diphosphate (R02100, EC 3.6.1.23). Catalysed by dUTP diphosphatase: K5I26_10215.
4. dUMP => dTMP. dUMP + 5,10-Methylenetetrahydrofolate <=> Dihydrofolate + dTMP (R02101, EC 2.1.1.45). Catalysed by thymidylate synthase: thyA (K5I26_09380).
5. dTMP => dTDP. ATP + dTMP <=> ADP + dTDP (R02094, EC 2.7.4.9). Catalysed by dTMP kinase: K5I26_02585.
6. dTDP <=> dTTP. Reaction R02093. No gene is listed for this step.

## Further reactions
- Uracil => UMP. UMP + Diphosphate <=> Uracil + 5-Phospho-alpha-D-ribose 1-diphosphate (R00966, EC 2.4.2.9). Catalysed by uracil phosphoribosyltransferase: upp (K5I26_03855).
- Uridine => UMP. ATP + Uridine <=> ADP + UMP (R00964, EC 2.7.1.48). Catalysed by uridine kinase: K5I26_08845, K5I26_10290.
- Uridine => UMP. UTP + Uridine <=> UDP + UMP (R00967). Catalysed by uridine kinase: K5I26_08845, K5I26_10290.
- Uridine => UMP. GTP + Uridine <=> GDP + UMP (R00968, EC 2.7.1.48). Catalysed by uridine kinase: K5I26_08845, K5I26_10290.
- Uridine => UMP. ITP + Uridine <=> IDP + UMP (R00970). Catalysed by uridine kinase: K5I26_08845, K5I26_10290.
- Uridine <=> Uracil. Uridine + Orthophosphate <=> Uracil + alpha-D-Ribose 1-phosphate (R01876, EC 2.4.2.3). Catalysed by uridine phosphorylase: udp (K5I26_04910).
- Uridine => UMP. dGTP + Uridine <=> dGDP + UMP (R01880). Catalysed by uridine kinase: K5I26_08845, K5I26_10290.
- Uridine => UMP. dTTP + Uridine <=> dTDP + UMP (R02097). Catalysed by uridine kinase: K5I26_08845, K5I26_10290.
- Uridine => UMP. dCTP + Uridine <=> dCDP + UMP (R02327). Catalysed by uridine kinase: K5I26_08845, K5I26_10290.
- Uridine => UMP. dUTP + Uridine <=> dUDP + UMP (R02332). Catalysed by uridine kinase: K5I26_08845, K5I26_10290.
- dUMP => dUDP. ATP + dUMP <=> ADP + dUDP (R02098, EC 2.7.4.9). Catalysed by dTMP kinase: K5I26_02585.
- Deoxyuridine <=> Uracil. Deoxyuridine + Orthophosphate <=> Uracil + 2-Deoxy-D-ribose 1-phosphate (R02484, EC 2.4.2.3). Catalysed by uridine phosphorylase: udp.
- dTTP => dTMP. dTTP + H2O <=> dTMP + Diphosphate (R11323, EC 3.6.1.-). Catalysed by nucleoside triphosphate pyrophosphatase: K5I26_06500.
- UTP => UMP. UTP + H2O <=> UMP + Diphosphate (R00662, EC 3.6.1.-). Catalysed by nucleoside triphosphate pyrophosphatase: K5I26_06500.
- UTP => dUTP. UTP + Formate <=> dUTP + CO2 + H2O (R11635, EC 1.1.98.6). Catalysed by ribonucleoside-triphosphate reductase (formate): K5I26_05900, nrdD (K5I26_14995).
- CTP => CMP. CTP + H2O <=> CMP + Diphosphate (R00515, EC 3.6.1.-). Catalysed by nucleoside triphosphate pyrophosphatase: K5I26_06500.
- Cytidine => CMP. ATP + Cytidine <=> ADP + CMP (R00513, EC 2.7.1.48). Catalysed by uridine kinase: K5I26_08845, K5I26_10290.
- Cytidine => CMP. UTP + Cytidine <=> UDP + CMP (R00516). Catalysed by uridine kinase: K5I26_08845, K5I26_10290.
- CMP <=> CDP. ATP + CMP <=> ADP + CDP (R00512, EC 2.7.4.25). Catalysed by CMP/dCMP kinase: cmk (K5I26_13205).
- dCMP => dUMP. dCMP + H2O <=> dUMP + Ammonia (R01663, EC 3.5.4.12). Catalysed by dCMP deaminase: K5I26_03860.
- dCMP <=> dCDP. ATP + dCMP <=> ADP + dCDP (R01665, EC 2.7.4.25). Catalysed by CMP/dCMP kinase: cmk.
- Deoxycytidine => Deoxyuridine. Deoxycytidine + H2O <=> Deoxyuridine + Ammonia (R02485, EC 3.5.4.5). Catalysed by cytidine deaminase: cdd (K5I26_04915).
- Cytidine => CMP. GTP + Cytidine <=> GDP + CMP (R00517, EC 2.7.1.48). Catalysed by uridine kinase: K5I26_08845, K5I26_10290.
- Cytidine => CMP. dATP + Cytidine <=> dADP + CMP (R01548). Catalysed by uridine kinase: K5I26_08845, K5I26_10290.
- Cytidine => Uridine. Cytidine + H2O <=> Uridine + Ammonia (R01878, EC 3.5.4.5). Catalysed by cytidine deaminase: cdd.
- Cytidine => CMP. dGTP + Cytidine <=> dGDP + CMP (R02091). Catalysed by uridine kinase: K5I26_08845, K5I26_10290.
- Cytidine => CMP. dCTP + Cytidine <=> dCDP + CMP (R02371). Catalysed by uridine kinase: K5I26_08845, K5I26_10290.
- Cytidine => CMP. dUTP + Cytidine <=> dUDP + CMP (R02372). Catalysed by uridine kinase: K5I26_08845, K5I26_10290.
- CTP => dCTP. CTP + Formate <=> dCTP + CO2 + H2O (R11636, EC 1.1.98.6). Catalysed by ribonucleoside-triphosphate reductase (formate): K5I26_05900, nrdD.

This pathway is Pyrimidine metabolism - Sellimonas intestinalis.
KEGG pathway sint00240
Class: Metabolism > Nucleotide metabolism

## Modules complete in this genome
- De novo pyrimidine biosynthesis, glutamine (+ PRPP) => UMP (M00051)
